Organism: Triticum turgidum
Source: MapMan bin assignment (PLAZA 5.0)

Genes assigned to this bin (2):
- TRITD3Av1G282500
- TRITD3Bv1G277990

MapMan bin: Multi-process regulation > circadian clock system > evening element regulation > Evening Complex (EC) > component LUX
Identifier: 27.1.6.3.1
Parent bin: Multi-process regulation > circadian clock system > evening element regulation > Evening Complex (EC)
